One subsystem of Gut microbiome atlas model msp_1026, a genome-scale metabolic model of unclassified Alistipes (metagenomic species pangenome msp_1026): 3 reactions.
The model file names no subsystems; reactions are grouped by the subsystem or pathway that their identifiers have in BiGG, VMH, KEGG or MetaCyc, so a group may be only a fragment of its pathway.

1. 5alpha-pregnane-3,20-dione:NADP+ 5-oxidoreductase, EC 1.3.1.30
   NADPH + H+ + Progesterone → NADP + 5alpha-Pregnane-3,20-dione  (cytosol)

2. Estrone 3-sulfate sulfohydrolase, EC 3.1.6.1
   H2O + Estrone 3-sulfate → Sulfate + H+ + Estrone  (cytosol)

3. 5alpha-Dihydrodeoxycorticosterone:NADP+ 5-oxidoreductase, EC 1.3.1.30
   NADPH + H+ + DOC ⇌ NADP + Allopregnane-21-ol-3,20-dione  (cytosol)

Subsystem: Steroid hormone biosynthesis